# occupational asthma

Organism: Mus musculus
Source: Rat Genome Database disease ontology annotations
Evidence codes: ISO sequence orthology

An environmental induced asthma that is characterized by a variable airflow limitation due to exposure to inhaled irritants in the workplace.

Genes annotated directly (16):
- Ager (advanced glycosylation end product-specific receptor): ISO from CTD PMID:33075463
- Cdh17 (cadherin 17): ISO from CTD PMID:25918132
- Ctnna3 (catenin alpha 3): ISO PMID:19187332 | susceptibility, ISO PMID:22977168
- Gc (vitamin D binding protein): ISO PMID:22314196
- H2-M2 (histocompatibility 2, M region locus 2): susceptibility, ISO PMID:24709764
- H2-Oa (histocompatibility 2, O region alpha locus): treatment, ISO PMID:24709764
- H2-T23 (histocompatibility 2, T region locus 23): susceptibility, ISO PMID:24709764
- Herc2 (HECT and RLD domain containing E3 ubiquitin protein ligase 2): ISO from CTD PMID:25918132
- Pla2g4a (phospholipase A2, group IVA (cytosolic, calcium-dependent)): ISO from CTD PMID:27504716
- Prkca (protein kinase C, alpha): ISO from CTD PMID:27504716
- Prkd1 (protein kinase D1): ISO from CTD PMID:27504716
- Ptgs1 (prostaglandin-endoperoxide synthase 1): ISO from CTD PMID:25721048
- Ptgs2 (prostaglandin-endoperoxide synthase 2): ISO from CTD PMID:25721048
- Tenm3 (teneurin transmembrane protein 3): ISO from CTD PMID:25918132
- Tgfb1 (transforming growth factor, beta 1): ISO from CTD PMID:25721048
- Tnf (tumor necrosis factor): ISO from CTD PMID:25721048

Identifier: DOID:0080820
Synonyms: occupational asthmas
Parent terms: is a environmentally induced asthma; is a Occupational Diseases
